Fatty acid biosynthesis - Mammaliicoccus stepanovicii
KEGG pathway sste00061
Organism: Mammaliicoccus stepanovicii (Prokaryotes > Bacteria > Bacilli > Mammaliicoccus)
Projected from a reference pathway through KEGG orthologs, so not all of it need apply to this organism.
Class: Metabolism > Lipid metabolism

## Fatty acid biosynthesis, elongation (module M00083, complete in this genome)
(1) Acetyl-[acyl-carrier protein] + Malonyl-[acyl-carrier protein] => Acetoacetyl-[acp]. Acetyl-[acyl-carrier protein] + Malonyl-[acyl-carrier protein] <=> Acetoacetyl-[acp] + CO2 + Acyl-carrier protein (R04355, EC 2.3.1.179). Catalysed by 3-oxoacyl-[acyl-carrier-protein] synthase II: fab (SAMEA4384403_1879).
(2) Acetoacetyl-[acp] <=> (3R)-3-Hydroxybutanoyl-[acyl-carrier protein]. (3R)-3-Hydroxybutanoyl-[acyl-carrier protein] + NADP+ <=> Acetoacetyl-[acp] + NADPH + H+ (R04533, EC 1.1.1.100). Catalysed by 3-oxoacyl-[acyl-carrier protein] reductase: fabG_3 (SAMEA4384403_1521), fabG_4 (SAMEA4384403_1583).
(3) (3R)-3-Hydroxybutanoyl-[acyl-carrier protein] <=> But-2-enoyl-[acyl-carrier protein]. (3R)-3-Hydroxybutanoyl-[acyl-carrier protein] <=> But-2-enoyl-[acyl-carrier protein] + H2O (R04428, EC 4.2.1.59). Catalysed by 3-hydroxyacyl-[acyl-carrier-protein] dehydratase: fabZ (SAMEA4384403_0657).
(4) But-2-enoyl-[acyl-carrier protein] <=> Butyryl-[acp]. Butyryl-[acp] + NAD+ <=> But-2-enoyl-[acyl-carrier protein] + NADH + H+ (R04429, EC 1.3.1.9). Catalysed by enoyl-[acyl-carrier protein] reductase I: fabI (SAMEA4384403_1850). Alternatively: Butyryl-[acp] + NADP+ <=> But-2-enoyl-[acyl-carrier protein] + NADPH + H+ (R04430, EC 1.3.1.10). Catalysed by enoyl-[acyl-carrier protein] reductase I: fabI.
(5) Butyryl-[acp] + Malonyl-[acyl-carrier protein] => 3-Oxohexanoyl-[acp]. Butyryl-[acp] + Malonyl-[acyl-carrier protein] <=> 3-Oxohexanoyl-[acp] + CO2 + Acyl-carrier protein (R04952, EC 2.3.1.179). Catalysed by 3-oxoacyl-[acyl-carrier-protein] synthase II: fab.
(6) 3-Oxohexanoyl-[acp] <=> (3R)-3-Hydroxyhexanoyl-[acyl-carrier protein]. (3R)-3-Hydroxyhexanoyl-[acyl-carrier protein] + NADP+ <=> 3-Oxohexanoyl-[acp] + NADPH + H+ (R04953, EC 1.1.1.100). Catalysed by 3-oxoacyl-[acyl-carrier protein] reductase: fabG_3, fabG_4.
(7) (3R)-3-Hydroxyhexanoyl-[acyl-carrier protein] <=> trans-Hex-2-enoyl-[acp]. (3R)-3-Hydroxyhexanoyl-[acyl-carrier protein] <=> trans-Hex-2-enoyl-[acp] + H2O (R04954, EC 4.2.1.59). Catalysed by 3-hydroxyacyl-[acyl-carrier-protein] dehydratase: fabZ.
(8) trans-Hex-2-enoyl-[acp] <=> Hexanoyl-[acp]. Hexanoyl-[acp] + NAD+ <=> trans-Hex-2-enoyl-[acp] + NADH + H+ (R04955, EC 1.3.1.9). Catalysed by enoyl-[acyl-carrier protein] reductase I: fabI. Alternatively: Hexanoyl-[acp] + NADP+ <=> trans-Hex-2-enoyl-[acp] + NADPH + H+ (R04956, EC 1.3.1.10). Catalysed by enoyl-[acyl-carrier protein] reductase I: fabI.
(9) Hexanoyl-[acp] + Malonyl-[acyl-carrier protein] => 3-Oxooctanoyl-[acp]. Hexanoyl-[acp] + Malonyl-[acyl-carrier protein] <=> 3-Oxooctanoyl-[acp] + CO2 + Acyl-carrier protein (R04957, EC 2.3.1.179). Catalysed by 3-oxoacyl-[acyl-carrier-protein] synthase II: fab.
(10) 3-Oxooctanoyl-[acp] <=> (3R)-3-Hydroxyoctanoyl-[acyl-carrier protein]. (3R)-3-Hydroxyoctanoyl-[acyl-carrier protein] + NADP+ <=> 3-Oxooctanoyl-[acp] + NADPH + H+ (R04536, EC 1.1.1.100). Catalysed by 3-oxoacyl-[acyl-carrier protein] reductase: fabG_3, fabG_4.
(11) (3R)-3-Hydroxyoctanoyl-[acyl-carrier protein] <=> trans-Oct-2-enoyl-[acp]. (3R)-3-Hydroxyoctanoyl-[acyl-carrier protein] <=> trans-Oct-2-enoyl-[acp] + H2O (R04537, EC 4.2.1.59). Catalysed by 3-hydroxyacyl-[acyl-carrier-protein] dehydratase: fabZ.
(12) trans-Oct-2-enoyl-[acp] <=> Octanoyl-[acp]. Octanoyl-[acp] + NAD+ <=> trans-Oct-2-enoyl-[acp] + NADH + H+ (R04958, EC 1.3.1.9). Catalysed by enoyl-[acyl-carrier protein] reductase I: fabI. Alternatively: Octanoyl-[acp] + NADP+ <=> trans-Oct-2-enoyl-[acp] + NADPH + H+ (R04959, EC 1.3.1.10). Catalysed by enoyl-[acyl-carrier protein] reductase I: fabI.
(13) Octanoyl-[acp] + Malonyl-[acyl-carrier protein] => 3-Oxodecanoyl-[acp]. Octanoyl-[acp] + Malonyl-[acyl-carrier protein] <=> 3-Oxodecanoyl-[acp] + CO2 + Acyl-carrier protein (R04960, EC 2.3.1.179). Catalysed by 3-oxoacyl-[acyl-carrier-protein] synthase II: fab.
(14) 3-Oxodecanoyl-[acp] <=> (3R)-3-Hydroxydecanoyl-[acyl-carrier protein]. (3R)-3-Hydroxydecanoyl-[acyl-carrier protein] + NADP+ <=> 3-Oxodecanoyl-[acp] + NADPH (R04534, EC 1.1.1.100). Catalysed by 3-oxoacyl-[acyl-carrier protein] reductase: fabG_3, fabG_4.
(15) (3R)-3-Hydroxydecanoyl-[acyl-carrier protein] <=> trans-Dec-2-enoyl-[acp]. (3R)-3-Hydroxydecanoyl-[acyl-carrier protein] <=> trans-Dec-2-enoyl-[acp] + H2O (R04535, EC 4.2.1.59). Catalysed by 3-hydroxyacyl-[acyl-carrier-protein] dehydratase: fabZ.
(16) trans-Dec-2-enoyl-[acp] <=> Decanoyl-[acp]. Decanoyl-[acp] + NAD+ <=> trans-Dec-2-enoyl-[acp] + NADH + H+ (R04961, EC 1.3.1.9). Catalysed by enoyl-[acyl-carrier protein] reductase I: fabI. Alternatively: Decanoyl-[acp] + NADP+ <=> trans-Dec-2-enoyl-[acp] + NADPH + H+ (R04962, EC 1.3.1.10). Catalysed by enoyl-[acyl-carrier protein] reductase I: fabI.
(17) Decanoyl-[acp] + Malonyl-[acyl-carrier protein] => 3-Oxododecanoyl-[acp]. Decanoyl-[acp] + Malonyl-[acyl-carrier protein] <=> 3-Oxododecanoyl-[acp] + CO2 + Acyl-carrier protein (R04963, EC 2.3.1.179). Catalysed by 3-oxoacyl-[acyl-carrier-protein] synthase II: fab.
(18) 3-Oxododecanoyl-[acp] <=> (3R)-3-Hydroxydodecanoyl-[acyl-carrier protein]. (3R)-3-Hydroxydodecanoyl-[acyl-carrier protein] + NADP+ <=> 3-Oxododecanoyl-[acp] + NADPH + H+ (R04964, EC 1.1.1.100). Catalysed by 3-oxoacyl-[acyl-carrier protein] reductase: fabG_3, fabG_4.
(19) (3R)-3-Hydroxydodecanoyl-[acyl-carrier protein] <=> trans-Dodec-2-enoyl-[acp]. (3R)-3-Hydroxydodecanoyl-[acyl-carrier protein] <=> trans-Dodec-2-enoyl-[acp] + H2O (R04965, EC 4.2.1.59). Catalysed by 3-hydroxyacyl-[acyl-carrier-protein] dehydratase: fabZ.
(20) trans-Dodec-2-enoyl-[acp] <=> Dodecanoyl-[acyl-carrier protein]. Dodecanoyl-[acyl-carrier protein] + NAD+ <=> trans-Dodec-2-enoyl-[acp] + NADH + H+ (R04724, EC 1.3.1.9). Catalysed by enoyl-[acyl-carrier protein] reductase I: fabI. Alternatively: Dodecanoyl-[acyl-carrier protein] + NADP+ <=> trans-Dodec-2-enoyl-[acp] + NADPH + H+ (R04725, EC 1.3.1.10). Catalysed by enoyl-[acyl-carrier protein] reductase I: fabI.
(21) Dodecanoyl-[acyl-carrier protein] + Malonyl-[acyl-carrier protein] => 3-Oxotetradecanoyl-[acp]. Dodecanoyl-[acyl-carrier protein] + Malonyl-[acyl-carrier protein] <=> 3-Oxotetradecanoyl-[acp] + CO2 + Acyl-carrier protein (R04726, EC 2.3.1.179). Catalysed by 3-oxoacyl-[acyl-carrier-protein] synthase II: fab.
(22) 3-Oxotetradecanoyl-[acp] <=> (3R)-3-Hydroxytetradecanoyl-[acyl-carrier protein]. (3R)-3-Hydroxytetradecanoyl-[acyl-carrier protein] + NADP+ <=> 3-Oxotetradecanoyl-[acp] + NADPH + H+ (R04566, EC 1.1.1.100). Catalysed by 3-oxoacyl-[acyl-carrier protein] reductase: fabG_3, fabG_4.
(23) (3R)-3-Hydroxytetradecanoyl-[acyl-carrier protein] <=> trans-Tetradec-2-enoyl-[acp]. (3R)-3-Hydroxytetradecanoyl-[acyl-carrier protein] <=> trans-Tetradec-2-enoyl-[acp] + H2O (R04568, EC 4.2.1.59). Catalysed by 3-hydroxyacyl-[acyl-carrier-protein] dehydratase: fabZ.
(24) trans-Tetradec-2-enoyl-[acp] <=> Tetradecanoyl-[acp]. Tetradecanoyl-[acp] + NAD+ <=> trans-Tetradec-2-enoyl-[acp] + NADH + H+ (R04966, EC 1.3.1.9). Catalysed by enoyl-[acyl-carrier protein] reductase I: fabI. Alternatively: Tetradecanoyl-[acp] + NADP+ <=> trans-Tetradec-2-enoyl-[acp] + NADPH + H+ (R04967, EC 1.3.1.10). Catalysed by enoyl-[acyl-carrier protein] reductase I: fabI.
(25) Tetradecanoyl-[acp] + Malonyl-[acyl-carrier protein] => 3-Oxohexadecanoyl-[acp]. Tetradecanoyl-[acp] + Malonyl-[acyl-carrier protein] <=> 3-Oxohexadecanoyl-[acp] + CO2 + Acyl-carrier protein (R04968, EC 2.3.1.179). Catalysed by 3-oxoacyl-[acyl-carrier-protein] synthase II: fab.
(26) 3-Oxohexadecanoyl-[acp] <=> (3R)-3-Hydroxypalmitoyl-[acyl-carrier protein]. (3R)-3-Hydroxypalmitoyl-[acyl-carrier protein] + NADP+ <=> 3-Oxohexadecanoyl-[acp] + NADPH + H+ (R04543, EC 1.1.1.100). Catalysed by 3-oxoacyl-[acyl-carrier protein] reductase: fabG_3, fabG_4.
(27) (3R)-3-Hydroxypalmitoyl-[acyl-carrier protein] <=> trans-Hexadec-2-enoyl-[acp]. (3R)-3-Hydroxypalmitoyl-[acyl-carrier protein] <=> trans-Hexadec-2-enoyl-[acp] + H2O (R04544, EC 4.2.1.59). Catalysed by 3-hydroxyacyl-[acyl-carrier-protein] dehydratase: fabZ.
(28) trans-Hexadec-2-enoyl-[acp] <=> Hexadecanoyl-[acp]. Hexadecanoyl-[acp] + NAD+ <=> trans-Hexadec-2-enoyl-[acp] + NADH + H+ (R04969, EC 1.3.1.9). Catalysed by enoyl-[acyl-carrier protein] reductase I: fabI. Alternatively: Hexadecanoyl-[acp] + NADP+ <=> trans-Hexadec-2-enoyl-[acp] + NADPH + H+ (R04970, EC 1.3.1.10). Catalysed by enoyl-[acyl-carrier protein] reductase I: fabI.

## Fatty acid biosynthesis, initiation (module M00082, complete in this genome)
(1) Acetyl-CoA <=> Malonyl-CoA. ATP + Acetyl-CoA + HCO3- <=> ADP + Orthophosphate + Malonyl-CoA (R00742, EC 6.4.1.2). Catalysed by acetyl-CoA carboxylase, biotin carboxylase subunit: accC_1 (SAMEA4384403_1157), accC_2 (SAMEA4384403_1248); acetyl-CoA carboxylase carboxyl transferase subunit alpha: accA (SAMEA4384403_1053); acetyl-CoA carboxylase carboxyl transferase subunit beta: accD (SAMEA4384403_1052); acetyl-CoA carboxylase biotin carboxyl carrier protein: accB_1 (SAMEA4384403_1156), accB_2 (SAMEA4384403_1247).
(2) Malonyl-CoA => Malonyl-[acyl-carrier protein]. Malonyl-CoA + Acyl-carrier protein <=> CoA + Malonyl-[acyl-carrier protein] (R01626, EC 2.3.1.39). Catalysed by [acyl-carrier-protein] S-malonyltransferase: fabD (SAMEA4384403_1584).
(3) From the substrate of step 1: Acetyl-CoA => Acetyl-[acyl-carrier protein]. Reaction R01624. No gene is listed for this step.
(4) Acetyl-[acyl-carrier protein] + Malonyl-[acyl-carrier protein] => Acetoacetyl-[acp]. Reaction R04355 (fab), as in step 1 of module M00083.
- Alternative to steps 3-4: Acetyl-CoA + Malonyl-[acyl-carrier protein] => Acetoacetyl-[acp]. Acetyl-CoA + Malonyl-[acyl-carrier protein] <=> Acetoacetyl-[acp] + CoA + CO2 (R10707, EC 2.3.1.180). Catalysed by 3-oxoacyl-[acyl-carrier-protein] synthase III: fabH (SAMEA4384403_1880).

## Further reactions
- Hexadecanoic acid => Palmitoyl-CoA. ATP + Hexadecanoic acid + CoA <=> AMP + Palmitoyl-CoA + Diphosphate (R01280, EC 6.2.1.3). Catalysed by long-chain-fatty-acid---CoA ligase: fadD (SAMEA4384403_0203).
- Acyl-[acyl-carrier protein] + Malonyl-[acyl-carrier protein] => 3-Oxoacyl-[acyl-carrier protein]. Acyl-[acyl-carrier protein] + Malonyl-[acyl-carrier protein] <=> 3-Oxoacyl-[acyl-carrier protein] + CO2 + Acyl-carrier protein (R02768, EC 2.3.1.179). Catalysed by 3-oxoacyl-[acyl-carrier-protein] synthase II: fab.
- 3-Oxoacyl-[acyl-carrier protein] <=> (3R)-3-Hydroxyacyl-[acyl-carrier protein]. (3R)-3-Hydroxyacyl-[acyl-carrier protein] + NADP+ <=> 3-Oxoacyl-[acyl-carrier protein] + NADPH + H+ (R02767, EC 1.1.1.100). Catalysed by 3-oxoacyl-[acyl-carrier protein] reductase: fabG_3, fabG_4.
- (3R)-3-Hydroxyacyl-[acyl-carrier protein] <=> trans-2,3-Dehydroacyl-[acyl-carrier protein]. (3R)-3-Hydroxyacyl-[acyl-carrier protein] <=> trans-2,3-Dehydroacyl-[acyl-carrier protein] + H2O (R10208, EC 4.2.1.59). Catalysed by 3-hydroxyacyl-[acyl-carrier-protein] dehydratase: fabZ.
- trans-2,3-Dehydroacyl-[acyl-carrier protein] <=> Acyl-[acyl-carrier protein]. Acyl-[acyl-carrier protein] + NAD+ <=> trans-2,3-Dehydroacyl-[acyl-carrier protein] + NADH + H+ (R01403, EC 1.3.1.9). Catalysed by enoyl-[acyl-carrier protein] reductase I: fabI.
- trans-2,3-Dehydroacyl-[acyl-carrier protein] <=> Acyl-[acyl-carrier protein]. Acyl-[acyl-carrier protein] + NADP+ <=> trans-2,3-Dehydroacyl-[acyl-carrier protein] + NADPH + H+ (R01404, EC 1.3.1.10). Catalysed by enoyl-[acyl-carrier protein] reductase I: fabI.
- Hexadecanoyl-[acp] + Malonyl-[acyl-carrier protein] => 3-Oxostearoyl-[acp]. Hexadecanoyl-[acp] + Malonyl-[acyl-carrier protein] <=> 3-Oxostearoyl-[acp] + Acyl-carrier protein + CO2 (R07762, EC 2.3.1.179). Catalysed by 3-oxoacyl-[acyl-carrier-protein] synthase II: fab.
- 3-Oxostearoyl-[acp] <=> (3R)-3-Hydroxyoctadecanoyl-[acyl-carrier protein]. 3-Oxostearoyl-[acp] + NADPH + H+ <=> (3R)-3-Hydroxyoctadecanoyl-[acyl-carrier protein] + NADP+ (R07763, EC 1.1.1.100). Catalysed by 3-oxoacyl-[acyl-carrier protein] reductase: fabG_3, fabG_4.
- (3R)-3-Hydroxyoctadecanoyl-[acyl-carrier protein] <=> (2E)-Octadecenoyl-[acp]. (3R)-3-Hydroxyoctadecanoyl-[acyl-carrier protein] <=> (2E)-Octadecenoyl-[acp] + H2O (R07764, EC 2.3.1.-, 4.2.1.-). Catalysed by 3-hydroxyacyl-[acyl-carrier-protein] dehydratase: fabZ.
- (2E)-Octadecenoyl-[acp] <=> Octadecanoyl-[acyl-carrier protein]. (2E)-Octadecenoyl-[acp] + NADH + H+ <=> Octadecanoyl-[acyl-carrier protein] + NAD+ (R07765, EC 1.3.1.9). Catalysed by enoyl-[acyl-carrier protein] reductase I: fabI.
- Long-chain fatty acid => Long-chain acyl-CoA. ATP + Long-chain fatty acid + CoA <=> AMP + Diphosphate + Long-chain acyl-CoA (R00390, EC 6.2.1.3). Catalysed by long-chain-fatty-acid---CoA ligase: fadD.

## Other genes on the map
- hmrB (SAMEA4384403_1582): Acyl carrier protein / HmrB protein involved in methicillin resistance [K02078]

## Modules complete in this genome
- beta-Oxidation, acyl-CoA synthesis (M00086)
- Fatty acid biosynthesis, initiation (M00082)
- Fatty acid biosynthesis, elongation (M00083)
